Folate biosynthesis in Nocardiopsis alba ATCC BAA-2165

Genome GCF_000294515.1 (Actinomycetota); 7 of 9 orthologous groups present.

- FolE, GTP cyclohydrolase I (COG0302; EC 3.5.4.16): B005_RS11610 (WP_014910006.1, 188 aa)
  GTP + H2O = 7,8-dihydroneopterin 3'-triphosphate + formate + H(+)
- NIF3, GTP cyclohydrolase II (COG0327; EC 3.5.4.16): B005_RS24525 (WP_014912365.1, 290 aa)
  GTP + H2O = 7,8-dihydroneopterin 3'-triphosphate + formate + H(+)
- FolB, Dihydroneopterin aldolase (COG1539; EC 4.1.2.25): B005_RS11625 (WP_014908365.1, 123 aa)
  7,8-dihydroneopterin = 6-hydroxymethyl-7,8-dihydropterin + glycolaldehyde
- FolK, 7,8-dihydro-6-hydroxymethylpterin-pyrophosphokinase (COG0801; EC 2.7.6.3): B005_RS11630 (WP_041561834.1, 179 aa)
  6-hydroxymethyl-7,8-dihydropterin + ATP = (7,8-dihydropterin-6-yl)methyl diphosphate + AMP + H(+)
- FolP, Dihydropteroate synthase (COG0294; EC 2.5.1.15): B005_RS11615 (WP_014911890.1, 283 aa), B005_RS18215 (WP_014911185.1, 257 aa)
  (7,8-dihydropterin-6-yl)methyl diphosphate + 4-aminobenzoate = 7,8-dihydropteroate + diphosphate
- FolC, Folylpolyglutamate synthase/Dihydrofolate synthase (COG0285; EC 6.3.2.12;EC 6.3.2.17): B005_RS02255 (WP_041562088.1, 449 aa), B005_RS02260 (WP_014909774.1, 418 aa)
  7,8-dihydropteroate + L-glutamate + ATP = 7,8-dihydrofolate + ADP + phosphate + H(+); (6S)-5,6,7,8-tetrahydrofolyl-(gamma-L-Glu)(n) + L-glutamate + ATP = (6S)-5,6,7,8-tetrahydrofolyl-(gamma-L-Glu)(n+1) + ADP + phosphate + H(+)
- FolA, Dihydrofolate reductase (COG0262; EC 1.5.1.3): B005_RS00705 (WP_014909558.1, 202 aa), B005_RS02055 (WP_014910679.1, 161 aa), B005_RS06355 (WP_014908209.1, 207 aa), B005_RS06360 (WP_014908834.1, 195 aa), B005_RS17730 (WP_014911391.1, 186 aa), B005_RS19550 (WP_014910841.1, 200 aa), B005_RS21990 (WP_014913325.1, 185 aa), B005_RS24660 (WP_014910380.1, 198 aa)
  (6S)-5,6,7,8-tetrahydrofolate + NADP(+) = 7,8-dihydrofolate + NADPH + H(+)
Not found in this genome: FolE2 (COG1469), PhoA (COG1785)
